Organism: Ketogulonicigenium vulgare Y25, genome GCF_000164885.1 (Alphaproteobacteria); 7 of 12 orthologous groups of one pathway present.

- RlmE, 23S rRNA U2552 (ribose-2'-O)-methylase RlmE/FtsJ (COG0293; EC 2.1.1.166): EIO_RS08395 (WP_013384488.1, 249 aa)
- RlmH, 23S rRNA pseudoU1915 N3-methylase RlmH (COG1576; EC 2.1.1.177): EIO_RS03060 (WP_013383438.1, 155 aa)
- RlmJ, 23S rRNA A2030 N6-methylase RlmJ (COG2961; EC 2.1.1.266): EIO_RS03710 (WP_013383564.1, 258 aa)
- RlmK, 23S rRNA G2069 N7-methylase RlmK or C1962 C5-methylase RlmI (COG1092; EC 2.1.1.264): EIO_RS00940 (WP_013383032.1, 404 aa)
- RlmL, 23S rRNA G2445 N2-methylase RlmL (COG0116; EC 2.1.1.173): EIO_RS10210 (WP_013384817.1, 366 aa)
- RlmN, 23S rRNA A2503 and tRNA A37 adenine C2-methylase RlmN (COG0820; EC 2.1.1.192): EIO_RS12990 (WP_013385357.1, 409 aa)
- RluA, 23S rRNA- or tRNA-specific pseudouridine synthase RluA (COG0564; EC 5.4.99.28;EC 5.4.99.29): EIO_RS03980 (WP_013383613.1, 339 aa), EIO_RS12650 (WP_013385292.1, 347 aa), EIO_RS14005 (WP_013385558.1, 215 aa)
Not found in this genome: RlmF (COG3129), RlmM (COG2933), RlhA (COG0826), MrnC (COG1939), YhaM (COG3481)

Pathway or system: 23S rRNA modification.
